Fatty acid degradation in Encephalitozoon intestinalis (strain ATCC 50506)
Subsystem of Path2Models BMID000000142377, a genome-scale metabolic model of Encephalitozoon intestinalis (strain ATCC 50506). It holds 7 reactions and 2 genes.
The model assigns no subsystems; reactions are grouped by the KEGG pathway of their KEGG reaction, so a group may be only a fragment of its pathway. Arrows are two-way because the pipeline did not curate directions.

reaction | equation | compartment | EC | gene rule | PMID
MNXR343_i: butanoyl-CoA:acetyl-CoA C-butanoyltransferase | CoA + 3-oxohexanoyl-CoA <-> acetyl-CoA(4-) + butanoyl-CoA | intracellular | 2.3.1.155, 2.3.1.16, 2.3.1.9 | Eint_060870 | -
MNXR344_i: Hexanoyl-CoA:acetyl-CoA C-acyltransferase | CoA + 3-oxooctanoyl-CoA <-> acetyl-CoA(4-) + hexanoyl-CoA | intracellular | 2.3.1.155, 2.3.1.16, 2.3.1.9 | Eint_060870 | -
MNXR345_i: Octanoyl-CoA:acetyl-CoA C-acyltransferase | CoA + 3-oxodecanoyl-CoA <-> acetyl-CoA(4-) + octanoyl-CoA(4-) | intracellular | 2.3.1.155, 2.3.1.16, 2.3.1.9 | Eint_060870 | -
MNXR346_i: Decanoyl-CoA:acetyl-CoA C-acyltransferase | CoA + 3-oxolauroyl-CoA <-> acetyl-CoA(4-) + decanoyl-CoA | intracellular | 2.3.1.155, 2.3.1.16, 2.3.1.9 | Eint_060870 | -
MNXR347_i: Lauroyl-CoA:acetyl-CoA C-acyltransferase | CoA + 3-oxotetradecanoyl-CoA <-> acetyl-CoA(4-) + lauroyl-CoA(4-) | intracellular | 2.3.1.155, 2.3.1.16, 2.3.1.9 | Eint_060870 | -
MNXR348_i: myristoyl-CoA:acetylCoA C-myristoyltransferase | CoA + 3-oxopalmitoyl-CoA(4-) <-> acetyl-CoA(4-) + myristoyl-CoA(4-) | intracellular | 2.3.1.155, 2.3.1.16, 2.3.1.9 | Eint_060870 | -
MNXR2003_i: Palmitate:CoA ligase (AMP-forming) | diphosphate(3-) + AMP + palmitoyl-CoA <-> palmitate + CoA + ATP | intracellular | 6.2.1.12, 6.2.1.3 | Eint_100850 | -